UDP-alpha-D-xylose biosynthesis in Aquilegia coerulea

Class: Nucleotide-sugar biosynthesis. Proteins placed by automatic annotation (unreviewed entries).

Sub-pathway: UDP-alpha-D-xylose from UDP-alpha-D-glucuronate
Step 1 of 1: UDP-glucuronate decarboxylase (EC 4.1.1.35). Genes: AQUCO_02700301v1 (A0A2G5D673), AQUCO_02700302v1 (A0A2G5D682), AQUCO_01700166v1 (A0A2G5DLH8)
  UDP-alpha-D-glucuronate + H(+) = UDP-alpha-D-xylose + CO2 [RHEA:23916]

Not placed at a step:
Other members. Genes: AQUCO_06500034v1 (A0A2G5CC95), AQUCO_06500035v1 (A0A2G5CCA1), AQUCO_02700223v1 (A0A2G5D5S3), AQUCO_01700166v1 (A0A2G5DLJ1), AQUCO_00300714v1 (A0A2G5F0D9)
